IMP biosynthesis via salvage pathway in Microbacterium protaetiae

Class: Purine metabolism. Proteins placed by automatic annotation (unreviewed entries).

Sub-pathway: IMP from hypoxanthine
Step 1 of 1: hypoxanthine phosphoribosyltransferase (EC 2.4.2.8). Genes: hpt (ET475_08415, A0A4P6ECQ0)
  GMP + diphosphate = guanine + 5-phospho-alpha-D-ribose 1-diphosphate [RHEA:25424]
  IMP + diphosphate = hypoxanthine + 5-phospho-alpha-D-ribose 1-diphosphate [RHEA:17973]
